One subsystem of Path2Models BMID000000142002, a genome-scale metabolic model of Staphylococcus carnosus (strain TM300): 1 reaction and 3 genes.
The model assigns no subsystems; reactions are grouped by the KEGG pathway of their KEGG reaction, so a group may be only a fragment of its pathway. Arrows are two-way because the pipeline did not curate directions.

1. Urea amidohydrolase, EC 3.5.1.5
   2 H(+) + urea + H2O <-> CO(2) + 2 NH4(+)  (intracellular)
   Genes: Sca_1780 or Sca_1781 or Sca_1782

Genes: Sca_1780, Sca_1781, Sca_1782

Subsystem: Atrazine degradation